Organism: Zea mays
Source: MapMan bin assignment (MapMan store resource 537)

Genes assigned to this bin (3):
- LOC542034 (MADS-box transcription factor 47)
- LOC542033 (MADS19)
- LOC542044 (m26 protein)

MapMan bin: Plant reproduction > flowering > floral meristem identity control > regulatory protein (SVP/AGL24)
Identifier: 28.1.4.6
Parent bin: Plant reproduction > flowering > floral meristem identity control
